Gut microbiome atlas model msp_0219: D-Glutamine and D-glutamate metabolism
Organism: unclassified Bacteroides (metagenomic species pangenome msp_0219)
4 reactions.
The model file names no subsystems; reactions are grouped by the subsystem or pathway that their identifiers have in BiGG, VMH, KEGG or MetaCyc, so a group may be only a fragment of its pathway.

- L-Glutamate <=> D-Glutamate in the cytosol. L-Glutamate racemase (EC 5.1.1.3), no gene assigned.
- ATP + D-Glutamate + UDP-N-acetylmuramoyl-L-alanine => ADP + Phosphate + H+ + UDP-N-acetylmuramoyl-L-alanyl-D-glutamate in the cytosol. UDP-N-acetylmuramoyl-L-alanine:D-glutamate ligase(ADP-forming) (EC 6.3.2.9), no gene assigned.
- H2O + D-Glutamine => NH3 + D-Glutamate in the cytosol. D-Glutamine amidohydrolase (EC 3.5.1.2, 3.5.1.35, 3.5.1.38), no gene assigned.
- ATP + L-Alanine + UDP-MurNAc => ADP + Phosphate + H+ + UDP-N-acetylmuramoyl-L-alanine in the cytosol. UDP-N-acetylmuramate:L-alanine ligase (ADP-forming) (EC 6.3.2.8), no gene assigned.